A KEGG organism pathway
Organism: Filimonas lacunae (Prokaryotes > Bacteria > Bacteroidota > Filimonas)
The steps and any description are KEGG's general ones. This genome's genes are matched to them by orthology.

[Interactions and regulation (reference wiring, genes placed by orthology)]
  Molybdate is linked to FLA_4559 [modF] (relation type not given).
  Lipoprotein is linked to the complex of FLA_4860 [lolD]/FLA_3513 [lolD] + FLA_3514 [lolC_E_F]/FLA_5070 [lolC_E_F]/FLA_4214 [lolC_E_F] (relation type not given).
  Lipopolysaccharide is linked to the complex of FLA_5624 [lptB] + FLA_0292 [lptG] + FLA_6358 [lptF] (relation type not given).
  Heme is linked to the complex of FLA_0660 [ccmB] + FLA_0659 [ccmC] (relation type not given).
  Betaine/Choline/L-Proline is linked to the complex of FLA_2381 [opuA] + FLA_2380 [opuC] (relation type not given).
  L-Valine/L-Leucine/L-Isoleucine is linked to FLA_0308 [livK]/FLA_4204 [livK] (relation type not given).
  Phospholipid is linked to the complex of FLA_4804 [mlaF] + FLA_0194 [mlaE]/FLA_0400 [mlaE] + FLA_1886 [mlaD] (relation type not given).

[Genes]
  FLA_4559: molybdenum transport ATP-binding protein ModF [K05776]
  FLA_2380: L-proline glycine betaine binding ABC transporter protein [K05845, K05846]
  FLA_2381: L-proline glycine betaine ABC transport system permease protein ProV [K05847; EC 7.6.2.9]
  FLA_1886: Mce4/Rv3499c/MTV023.06c protein [K02067]
  FLA_0194: ABC transporter protein [K02066]
  FLA_0400: ABC transporter protein [K02066]
  FLA_4804: methionine ABC transporter ATP-binding protein [K02065]
  FLA_0308: hypothetical protein [K01999]
  FLA_4204: benzoate transport, extracellular ligand-binding receptor [K01999]
  FLA_5759: ABC transporter protein [K20461]
  FLA_5760: bacitracin ABC transporter, ATP-binding protein [K20459]
  FLA_3514: ABC transporter, permease protein [K09808]
  FLA_5070: lipoprotein releasing system transmembrane protein LolC [K09808]
  FLA_4214: ABC transporter, permease protein [K09808]
  FLA_4860: lipoprotein releasing system ATP-binding protein LolD [K09810; EC 7.6.2.-]
  FLA_3513: lipoprotein releasing system ATP-binding protein LolD [K09810; EC 7.6.2.-]
  FLA_0659: cytochrome c-type biogenesis protein CcmC, putative heme lyase for CcmE [K02195]
  FLA_0660: ABC transporter protein [K02194]
  FLA_6358: membrane protein [K07091]
  FLA_0292: membrane protein [K11720]
  FLA_5624: lipopolysaccharide ABC transporter, ATP-binding protein LptB [K06861; EC 7.5.2.5]
  FLA_5185: cell division protein FtsX [K09811]
  FLA_1694: cell division transporter, ATP-binding protein FtsE [K09812]
  FLA_5072: lipid A export ATP-binding/permease protein MsbA [K11085; EC 7.5.2.6]
  FLA_2419: ABC transporter, transmembrane protein [K18889]
  FLA_5210: lipid A export ATP-binding/permease protein MsbA [K18890]
  FLA_5484: lipid A export ATP-binding/permease protein MsbA [K20344]

This pathway is ABC transporters - Filimonas lacunae.
KEGG pathway fln02010
Class: Environmental Information Processing > Membrane transport

The ATP-binding cassette (ABC) transporters form one of the largest known protein families, and are widespread in bacteria, archaea, and eukaryotes. They couple ATP hydrolysis to active transport of a wide variety of substrates such as ions, sugars, lipids, sterols, peptides, proteins, and drugs. The structure of a prokaryotic ABC transporter usually consists of three components; typically two integral membrane proteins each having six transmembrane segments, two peripheral proteins that bind and hydrolyze ATP, and a periplasmic (or lipoprotein) substrate-binding protein. Many of the genes for the three components form operons as in fact observed in many bacterial and archaeal genomes. On the other hand, in a typical eukaryotic ABC transporter, the membrane spanning protein and the ATP-binding protein are fused, forming a multi-domain protein with the membrane-spanning domain (MSD) and the nucleotide-binding domain (NBD).
